Organism: Chlamydomonas reinhardtii
Source: MapMan bin assignment (MapMan 3, JGI v5.5)

Genes assigned to this bin (3):
- CHLRE_05g233450v5 (uncharacterized protein)
- CHLRE_10g430250v5 (uncharacterized protein)
- CHLRE_10g430100v5 (uncharacterized protein)

MapMan bin: misc > UDP glucosyl and glucoronyl transferases;cell wall > hemicellulose synthesis > glucuronoxylan
Parent bin: misc > UDP glucosyl and glucoronyl transferases;cell wall > hemicellulose synthesis
